GMP biosynthesis in Pollutimonas bauzanensis

Class: Purine metabolism. Proteins placed by automatic annotation (unreviewed entries).

Sub-pathway: GMP from XMP (L-Gln route)
Step 1 of 1: GMP synthase (glutamine-hydrolyzing) (EC 6.3.5.2). Genes: guaA (SAMN04488135_10914, A0A1M5YEN7)
  XMP + L-glutamine + ATP + H2O = GMP + L-glutamate + AMP + diphosphate + 2 H(+) [RHEA:11680]
